Pathway: Inositol phosphate metabolism - Chelonus insularis
KEGG pathway cins00562
Organism: Chelonus insularis (Eukaryotes > Animals > Insects > Hymenoptera)
Genes are placed on KEGG's reference pathway by orthology. The organism may not use every step.
Class: Metabolism > Carbohydrate metabolism

Inositol phosphate metabolism, PI=> PIP2 => Ins(1,4,5)P3 => Ins(1,3,4,5)P4 (module M00130, complete in this genome)
Step 1: 1-Phosphatidyl-D-myo-inositol => 1-Phosphatidyl-1D-myo-inositol 4-phosphate. ATP + 1-Phosphatidyl-D-myo-inositol <=> ADP + 1-Phosphatidyl-1D-myo-inositol 4-phosphate (R03361, EC 2.7.1.67). Catalysed by phosphatidylinositol 4-kinase A: Pi4KIIIalpha (118069227); phosphatidylinositol 4-kinase type 2: Pi4KIIalpha (118073555); phosphatidylinositol 4-kinase B: fwd (118068178).
Step 2: 1-Phosphatidyl-1D-myo-inositol 4-phosphate => 1-Phosphatidyl-D-myo-inositol 4,5-bisphosphate. ATP + 1-Phosphatidyl-1D-myo-inositol 4-phosphate <=> ADP + 1-Phosphatidyl-D-myo-inositol 4,5-bisphosphate (R03469, EC 2.7.1.68). Catalysed by 1-phosphatidylinositol-4-phosphate 5-kinase: PIP5K59B (118071641).
Step 3: 1-Phosphatidyl-D-myo-inositol 4,5-bisphosphate => D-myo-Inositol 1,4,5-trisphosphate. 1-Phosphatidyl-D-myo-inositol 4,5-bisphosphate + H2O <=> D-myo-Inositol 1,4,5-trisphosphate + 1,2-Diacyl-sn-glycerol (R03435, EC 3.1.4.11). Catalysed by phosphatidylinositol phospholipase C, gamma-1: sl (118071016); phosphatidylinositol phospholipase C, beta: 118068662, Plc21C (118073850), 118074612; phosphatidylinositol phospholipase C, epsilon: 118066021.
Step 4: D-myo-Inositol 1,4,5-trisphosphate => 1D-myo-Inositol 1,3,4,5-tetrakisphosphate. ATP + D-myo-Inositol 1,4,5-trisphosphate <=> ADP + 1D-myo-Inositol 1,3,4,5-tetrakisphosphate (R03433, EC 2.7.1.127). Catalysed by 1D-myo-inositol-triphosphate 3-kinase: 118066713.

Inositol phosphate metabolism, Ins(1,3,4,5)P4 => Ins(1,3,4)P3 => myo-inositol (module M00131, partly present)
Step 1: 1D-myo-Inositol 1,3,4,5-tetrakisphosphate => 1D-myo-Inositol 1,3,4-trisphosphate. 1D-myo-Inositol 1,3,4,5-tetrakisphosphate + H2O <=> 1D-myo-Inositol 1,3,4-trisphosphate + Orthophosphate (R03430, EC 3.1.3.56). Catalysed by inositol polyphosphate 5-phosphatase INPP5A: 5PtaseI (118070239); inositol polyphosphate 5-phosphatase INPP5J/K: 118074343.
Step 2: 1D-myo-Inositol 1,3,4-trisphosphate => D-myo-Inositol 3,4-bisphosphate. 1D-myo-Inositol 1,3,4-trisphosphate + H2O <=> D-myo-Inositol 3,4-bisphosphate + Orthophosphate (R03427, EC 3.1.3.57). Catalysed by inositol polyphosphate 1-phosphatase: Ipp (118069689).
Step 3: D-myo-Inositol 3,4-bisphosphate => 1D-myo-Inositol 3-phosphate. Reaction R04372. No gene is listed for this step.
Step 4: 1D-myo-Inositol 3-phosphate => myo-Inositol. 1D-myo-Inositol 3-phosphate + H2O <=> myo-Inositol + Orthophosphate (R01187, EC 3.1.3.25). Catalysed by myo-inositol-1(or 4)-monophosphatase: 118066684, 118070975, 118070976, 118070977.

Further reactions
1-Phosphatidyl-D-myo-inositol => Inositol 1-phosphate. 1-Phosphatidyl-D-myo-inositol + H2O <=> Inositol 1-phosphate + 1,2-Diacyl-sn-glycerol (R03332, EC 3.1.4.11). Catalysed by phosphatidylinositol phospholipase C, gamma-1: sl; phosphatidylinositol phospholipase C, beta: 118068662, Plc21C, 118074612; phosphatidylinositol phospholipase C, epsilon: 118066021.
Inositol 1-phosphate => myo-Inositol. Inositol 1-phosphate + H2O <=> myo-Inositol + Orthophosphate (R01185, EC 3.1.3.25). Catalysed by myo-inositol-1(or 4)-monophosphatase: 118066684, 118070975, 118070976, 118070977.
3-Oxopropanoate => Acetyl-CoA. 3-Oxopropanoate + CoA + NAD+ <=> Acetyl-CoA + CO2 + NADH + H+ (R00705, EC 1.2.1.18, 1.2.1.27). Catalysed by malonate-semialdehyde dehydrogenase (acetylating) / methylmalonate-semialdehyde dehydrogenase: 118074550.
3-Oxopropanoate => Acetyl-CoA. 3-Oxopropanoate + CoA + NADP+ <=> Acetyl-CoA + CO2 + NADPH + H+ (R00706, EC 1.2.1.18). Catalysed by malonate-semialdehyde dehydrogenase (acetylating) / methylmalonate-semialdehyde dehydrogenase: 118074550.
Glycerone phosphate => D-Glyceraldehyde 3-phosphate. D-Glyceraldehyde 3-phosphate <=> Glycerone phosphate (R01015, EC 5.3.1.1). Catalysed by triosephosphate isomerase (TIM): Tpi (118075024).
myo-Inositol => D-Glucuronate. myo-Inositol + Oxygen <=> D-Glucuronate + H2O (R01184, EC 1.13.99.1). Catalysed by inositol oxygenase: Miox (118064930).
myo-Inositol => 1-Phosphatidyl-D-myo-inositol. CDP-diacylglycerol + myo-Inositol <=> CMP + 1-Phosphatidyl-D-myo-inositol (R01802, EC 2.7.8.11). Catalysed by CDP-diacylglycerol--inositol 3-phosphatidyltransferase: Pis (118067465).
1-Phosphatidyl-D-myo-inositol => 1-Phosphatidyl-1D-myo-inositol 3-phosphate. ATP + 1-Phosphatidyl-D-myo-inositol <=> ADP + 1-Phosphatidyl-1D-myo-inositol 3-phosphate (R03362, EC 2.7.1.137, 2.7.1.154). Catalysed by phosphatidylinositol 3-kinase: Pi3K59F (118073066); phosphatidylinositol-4-phosphate 3-kinase: Pi3K68D (118065698).
1-Phosphatidyl-1D-myo-inositol 3-phosphate => 1-Phosphatidyl-D-myo-inositol. 1-Phosphatidyl-1D-myo-inositol 3-phosphate + H2O <=> 1-Phosphatidyl-D-myo-inositol + Orthophosphate (R03363, EC 3.1.3.67). Catalysed by phosphatidylinositol-3,4,5-trisphosphate 3-phosphatase and dual-specificity protein phosphatase PTEN: Pten (118066888).
Phosphatidylinositol-3,4,5-trisphosphate => 1-Phosphatidyl-D-myo-inositol 4,5-bisphosphate. Phosphatidylinositol-3,4,5-trisphosphate + H2O <=> 1-Phosphatidyl-D-myo-inositol 4,5-bisphosphate + Orthophosphate (R04513, EC 3.1.3.67). Catalysed by phosphatidylinositol-3,4,5-trisphosphate 3-phosphatase and dual-specificity protein phosphatase PTEN: Pten.
1-Phosphatidyl-D-myo-inositol 4,5-bisphosphate => 1-Phosphatidyl-1D-myo-inositol 4-phosphate. 1-Phosphatidyl-D-myo-inositol 4,5-bisphosphate + H2O <=> 1-Phosphatidyl-1D-myo-inositol 4-phosphate + Orthophosphate (R04404, EC 3.1.3.36). Catalysed by inositol polyphosphate 5-phosphatase INPP5B/F: Ocrl (118065288); inositol polyphosphate 5-phosphatase INPP5E: INPP5E (118071411); synaptojanin: Synj (118072701).
1-Phosphatidyl-1D-myo-inositol 4-phosphate => 1-Phosphatidyl-1D-myo-inositol 3,4-bisphosphate. ATP + 1-Phosphatidyl-1D-myo-inositol 4-phosphate <=> ADP + 1-Phosphatidyl-1D-myo-inositol 3,4-bisphosphate (R05795, EC 2.7.1.154). Catalysed by phosphatidylinositol-4-phosphate 3-kinase: Pi3K68D.
1-Phosphatidyl-1D-myo-inositol 3,5-bisphosphate => 1-Phosphatidyl-1D-myo-inositol 5-phosphate. 1-Phosphatidyl-1D-myo-inositol 3,5-bisphosphate + H2O <=> 1-Phosphatidyl-1D-myo-inositol 5-phosphate + Orthophosphate (R10928, EC 3.1.3.95). Catalysed by myotubularin-related protein 1/2: mtm (118074653); myotubularin-related protein 6/7/8: Mtmr6 (118073551); myotubularin-related protein 14: EDTP (118070214).
1-Phosphatidyl-1D-myo-inositol 5-phosphate => 1-Phosphatidyl-D-myo-inositol 4,5-bisphosphate. ATP + 1-Phosphatidyl-1D-myo-inositol 5-phosphate <=> ADP + 1-Phosphatidyl-D-myo-inositol 4,5-bisphosphate (R05803, EC 2.7.1.149). Catalysed by 1-phosphatidylinositol-5-phosphate 4-kinase: PIP4K (118073700).
1-Phosphatidyl-D-myo-inositol 4,5-bisphosphate => Phosphatidylinositol-3,4,5-trisphosphate. ATP + 1-Phosphatidyl-D-myo-inositol 4,5-bisphosphate <=> ADP + Phosphatidylinositol-3,4,5-trisphosphate (R04545, EC 2.7.1.153). Catalysed by phosphatidylinositol-4,5-bisphosphate 3-kinase catalytic subunit alpha/beta/delta: 118065200, Pi3K92E (118070456).
Phosphatidylinositol-3,4,5-trisphosphate => 1-Phosphatidyl-1D-myo-inositol 3,4-bisphosphate. Phosphatidylinositol-3,4,5-trisphosphate + H2O <=> 1-Phosphatidyl-1D-myo-inositol 3,4-bisphosphate + Orthophosphate (R09827, EC 3.1.3.36). Catalysed by inositol polyphosphate 5-phosphatase INPP5B/F: Ocrl; inositol polyphosphate 5-phosphatase INPP5E: INPP5E; synaptojanin: Synj.
1-Phosphatidyl-1D-myo-inositol 3,5-bisphosphate => 1-Phosphatidyl-1D-myo-inositol 3-phosphate. 1-Phosphatidyl-1D-myo-inositol 3,5-bisphosphate + H2O <=> 1-Phosphatidyl-1D-myo-inositol 3-phosphate + Orthophosphate (R12124, EC 3.1.3.-). Catalysed by phosphatidylinositol 3,5-bisphosphate 5-phosphatase: FIG4 (118074062).
1-Phosphatidyl-1D-myo-inositol 4-phosphate => 1-Phosphatidyl-D-myo-inositol. 1-Phosphatidyl-1D-myo-inositol 4-phosphate + H2O <=> 1-Phosphatidyl-D-myo-inositol + Orthophosphate (R11680, EC 3.1.3.-). Catalysed by phosphatidylinositol 4-phosphatase: Sac1 (118074182).
D-myo-Inositol 1,4,5-trisphosphate => 1D-myo-Inositol 1,4-bisphosphate. D-myo-Inositol 1,4,5-trisphosphate + H2O <=> 1D-myo-Inositol 1,4-bisphosphate + Orthophosphate (R03394, EC 3.1.3.56). Catalysed by inositol polyphosphate 5-phosphatase INPP5A: 5PtaseI; inositol polyphosphate 5-phosphatase INPP5J/K: 118074343.
1D-myo-Inositol 1,4-bisphosphate => myo-Inositol 4-phosphate. 1D-myo-Inositol 1,4-bisphosphate + H2O <=> myo-Inositol 4-phosphate + Orthophosphate (R03393, EC 3.1.3.57). Catalysed by inositol polyphosphate 1-phosphatase: Ipp.
myo-Inositol 4-phosphate => myo-Inositol. myo-Inositol 4-phosphate + H2O <=> myo-Inositol + Orthophosphate (R01186, EC 3.1.3.25). Catalysed by myo-inositol-1(or 4)-monophosphatase: 118066684, 118070975, 118070976, 118070977.
1D-myo-Inositol 1,3,4,5-tetrakisphosphate => D-myo-Inositol 1,4,5-trisphosphate. 1D-myo-Inositol 1,3,4,5-tetrakisphosphate + H2O <=> D-myo-Inositol 1,4,5-trisphosphate + Orthophosphate (R03434, EC 3.1.3.62). Catalysed by multiple inositol-polyphosphate phosphatase / 2,3-bisphosphoglycerate 3-phosphatase: 118074526.
Phytic acid => 1-Diphosinositol pentakisphosphate. ATP + Phytic acid <=> ADP + 1-Diphosinositol pentakisphosphate (R05799, EC 2.7.4.24). Catalysed by inositol-hexakisphosphate/diphosphoinositol-pentakisphosphate 1-kinase: l(1)G0196 (118070290).
1-Diphosinositol pentakisphosphate => 1D-myo-Inositol 1,5-bis(diphosphate) 2,3,4,6-tetrakisphosphate. ATP + 1-Diphosinositol pentakisphosphate <=> ADP + 1D-myo-Inositol 1,5-bis(diphosphate) 2,3,4,6-tetrakisphosphate (R10548, EC 2.7.4.21). Catalysed by inositol-hexakisphosphate 5-kinase: Ip6k (118072687).
Phytic acid => 5-PP-InsP5. ATP + Phytic acid <=> ADP + 5-PP-InsP5 (R09087, EC 2.7.4.21). Catalysed by inositol-hexakisphosphate 5-kinase: Ip6k.
5-PP-InsP5 => 1D-myo-Inositol 1,5-bis(diphosphate) 2,3,4,6-tetrakisphosphate. ATP + 5-PP-InsP5 <=> ADP + 1D-myo-Inositol 1,5-bis(diphosphate) 2,3,4,6-tetrakisphosphate (R08964, EC 2.7.4.24). Catalysed by inositol-hexakisphosphate/diphosphoinositol-pentakisphosphate 1-kinase: l(1)G0196.

Modules complete in this genome
Inositol phosphate metabolism, PI=> PIP2 => Ins(1,4,5)P3 => Ins(1,3,4,5)P4 (M00130)
